Pathway: Phenylalanine metabolism - Mangrovibacillus cuniculi
KEGG pathway mcui00360
Organism: Mangrovibacillus cuniculi (Prokaryotes > Bacteria > Bacilli > Mangrovibacillus)
Projected from a reference pathway through KEGG orthologs, so not all of it need apply to this organism.
Class: Metabolism > Amino acid metabolism

## Reactions
* (3S)-3-Hydroxyadipyl-CoA => 3-Oxoadipyl-CoA. (3S)-3-Hydroxyadipyl-CoA + NAD+ <=> 3-Oxoadipyl-CoA + NADH + H+ (R06941, EC 1.1.1.157). Catalysed by 3-hydroxybutyryl-CoA dehydrogenase: G8O30_12655.
* Phenylpyruvate <=> L-Phenylalanine. L-Phenylalanine + 2-Oxoglutarate <=> Phenylpyruvate + L-Glutamate (R00694, EC 2.6.1.1, 2.6.1.9). Catalysed by aspartate aminotransferase: G8O30_06695; histidinol-phosphate aminotransferase: G8O30_06830.
* D-Phenylalanine <=> Phenylpyruvate. D-Phenylalanine + 2-Oxoglutarate <=> Phenylpyruvate + D-Glutamate (R01582, EC 2.6.1.21). Catalysed by D-alanine transaminase: dat (G8O30_09985).
* L-Phenylalanine => 2-Phenylacetamide. L-Phenylalanine + Oxygen <=> 2-Phenylacetamide + CO2 (R00698, EC 1.11.1.21). Catalysed by catalase-peroxidase: katG (G8O30_02605).
